Nicotinate and nicotinamide metabolism in Candidatus Nanoperiomorbus periodonticus
Subsystem of 2080845.3 (emmamglass/ProbioticsAndWomensHealth), a genome-scale metabolic model of Candidatus Nanoperiomorbus periodonticus. It holds 3 reactions and 1 gene.
The model file names no subsystems; reactions are grouped by the subsystem or pathway that their identifiers have in BiGG, VMH, KEGG or MetaCyc, so a group may be only a fragment of its pathway.
The model names genes by KEGG entries, such as sik:K710_2174. These are probably homologs, not this organism's own genes.

reaction | equation | compartment | EC | gene rule | PMID
rxn02154_c: Deamino-NAD+ nucleotidohydrolase | Deamido-NAD + H2O ⇌ Nicotinate ribonucleotide + AMP + 2 H+ | cytosol | 3.6.1.22, 3.6.1.9 | sik:K710_2174 | -
rxn38181_c: NAD diphosphatase | H2O + NAD → Nicotinamide ribonucleotide + AMP + 2 H+ | cytosol | 3.6.1.22, 3.6.1.9 | sik:K710_2174 | -
rxn00105_c: ATP:nicotinamide-nucleotide adenylyltransferase | ATP + Nicotinamide ribonucleotide ⇌ NAD + PPi | cytosol | 2.7.7.1, 2.7.7.18 | - | -